Organism: Litchfieldia salsa. Proteins placed by automatic annotation (unreviewed entries).

Sub-pathway: (R)-pantoate from 3-methyl-2-oxobutanoate
Step 1 of 2: 3-methyl-2-oxobutanoate hydroxymethyltransferase (EC 2.1.2.11). Genes: panB (SAMN05216565_103586, A0A1H0TL27)
  (6R)-5,10-methylene-5,6,7,8-tetrahydrofolate + 3-methyl-2-oxobutanoate + H2O = 2-dehydropantoate + (6S)-5,6,7,8-tetrahydrofolate [RHEA:11824]
Step 2 of 2: 2-dehydropantoate 2-reductase (EC 1.1.1.169). Genes: SAMN05216565_102184 (A0A1H0REV4)
  (R)-pantoate + NADP(+) = 2-dehydropantoate + NADPH + H(+) [RHEA:16233]

Sub-pathway: beta-alanine from L-aspartate
Step 1 of 1: aspartate 1-decarboxylase (EC 4.1.1.11). Genes: panD (SAMN05216565_103584, A0A1H0TK72)
  L-aspartate + H(+) = beta-alanine + CO2 [RHEA:19497]

Sub-pathway: (R)-pantothenate from (R)-pantoate and beta-alanine
Step 1 of 1: pantoate--beta-alanine ligase (AMP-forming) (EC 6.3.2.1). Genes: panC (SAMN05216565_103585, A0A1H0TL06)
  (R)-pantoate + beta-alanine + ATP = (R)-pantothenate + AMP + diphosphate + H(+) [RHEA:10912]

Pathway: (R)-pantothenate biosynthesis (cofactor biosynthesis) in Litchfieldia salsa.
